Organism: Pigmentiphaga kullae. Proteins placed by automatic annotation (unreviewed entries).

Member: enoyl-[acyl-carrier-protein] reductase (NADH) (EC 1.3.1.9). Genes: EV675_4642 (A0A4Q7N7K8)
  a 2,3-saturated acyl-[ACP] + NAD(+) = a (2E)-enoyl-[ACP] + NADH + H(+) [RHEA:10240]
Member: beta-ketoacyl-[acyl-carrier-protein] synthase III (EC 2.3.1.180). Genes: fabH (EV675_2972, A0A4Q7NBK4)
  malonyl-[ACP] + acetyl-CoA + H(+) = 3-oxobutanoyl-[ACP] + CO2 + CoA [RHEA:12080]
Member: 3-hydroxyacyl-[acyl-carrier-protein] dehydratase (EC 4.2.1.59); trans-2-decenoyl-[acyl-carrier-protein] isomerase (EC 5.3.3.14). Genes: fabA (EV675_3690, A0A4Q7NDM3)
  a (3R)-hydroxyacyl-[ACP] = a (2E)-enoyl-[ACP] + H2O [RHEA:13097]
  (3R)-hydroxydecanoyl-[ACP] = (2E)-decenoyl-[ACP] + H2O [RHEA:41860]
  (2E)-decenoyl-[ACP] = (3Z)-decenoyl-[ACP] [RHEA:23568]
Member: 3-oxoacyl-[acyl-carrier-protein] reductase (EC 1.1.1.100). Genes: EV675_2472 (A0A4Q7NPA7), EV675_2974 (A0A4V2F2X1)
  a (3R)-hydroxyacyl-[ACP] + NADP(+) = a 3-oxoacyl-[ACP] + NADPH + H(+) [RHEA:17397]
Member: beta-ketoacyl-[acyl-carrier-protein] synthase I (EC 2.3.1.41); beta-ketoacyl-[acyl-carrier-protein] synthase II (EC 2.3.1.179). Genes: EV675_2976 (A0A4Q7NBQ0)
  a fatty acyl-[ACP] + malonyl-[ACP] + H(+) = a 3-oxoacyl-[ACP] + holo-[ACP] + CO2 [RHEA:22836]
  (9Z)-hexadecenoyl-[ACP] + malonyl-[ACP] + H(+) = 3-oxo-(11Z)-octadecenoyl-[ACP] + holo-[ACP] + CO2 [RHEA:55040]
Other members. Genes: EV675_5727 (A0A4Q7N6N3), acpP (EV675_2975, A0A4Q7NBT0)

Pathway: fatty acid biosynthesis (lipid metabolism) in Pigmentiphaga kullae.
